One subsystem of AGORA2 Bifidobacterium pseudocatenulatum ERR1203976, a genome-scale metabolic model of Bifidobacterium pseudocatenulatum ERR1203976, version 2.01: 7 reactions and 6 genes.

1. Erythrose 4-phosphate dehydrogenase, EC 1.2.1.72
   D-Erythrose 4-phosphate + H2O + NAD+ <-> 4-Phospho-D-erythronate + 2 H+ + NADH  (cytosol)
   Genes: ERR1203976.contigs.RAST.CDS.1412
   MetaNetX MNXR1822

2. Pyridoxine biosynthesis glutamine amidotransferase, EC 2.4.2.-
   Glyceraldehyde 3-phosphate + L-glutamine + D-ribulose 5-phosphate(2-) -> L-glutamate + 3 H2O + H+ + phosphate + Pyridoxal 5-phosphate  (cytosol)
   Genes: ERR1203976.contigs.RAST.CDS.393 or ERR1203976.contigs.RAST.CDS.394
   MetaNetX MNXR79873

3. O-Phospho-4-hydroxy-L-threonine:2-oxoglutarate aminotransferase, EC 2.6.1.52
   L-glutamate + 2-Oxo-3-hydroxy-4-phosphobutanoate <-> 2-Oxoglutarate + O-Phospho-4-hydroxy-L-threonine  (cytosol)
   Genes: ERR1203976.contigs.RAST.CDS.853
   MetaNetX MNXR32039

4. 4-Hydroxy-L-threonine synthase, EC 4.2.3.1
   H2O + O-Phospho-4-hydroxy-L-threonine -> 4-Hydroxy-L-threonine + phosphate  (cytosol)
   Genes: ERR1203976.contigs.RAST.CDS.1593
   MetaNetX MNXR239

5. Pyridoxamine Kinase, EC 2.7.1.35
   ATP + Pyridoxamine -> ADP + H+ + Pyridoxamine 5-phosphate  (cytosol)
   Genes: ERR1203976.contigs.RAST.CDS.610
   Rhea 25107; KEGG R02493; MetaNetX MNXR103357

6. Pyridoxal Kinase, EC 2.7.1.35
   ATP + Pyridoxal -> ADP + H+ + Pyridoxal 5-phosphate  (cytosol)
   Genes: ERR1203976.contigs.RAST.CDS.610
   Rhea 10227; KEGG R00174; MetaNetX MNXR103361

7. Pyridoxine Kinase, EC 2.7.1.35
   ATP + Pyridoxine -> ADP + H+ + Pyridoxine 5-phosphate  (cytosol)
   Genes: ERR1203976.contigs.RAST.CDS.610
   Rhea 25111; KEGG R01909; MetaNetX MNXR103362

Subsystem: Vitamin B6 metabolism